EMBL GEMs Crinalium epipsammum PCC 9333: Glycine, serine and threonine metabolism
Organism: Crinalium epipsammum PCC 9333
5 reactions and 1 gene.
The model file names no subsystems; reactions are grouped by the subsystem or pathway that their identifiers have in BiGG, VMH, KEGG or MetaCyc, so a group may be only a fragment of its pathway.

1. Betaine-aldehyde dehydrogenase, EC 1.2.1.8
   Betaine aldehyde + H2O + Nicotinamide adenine dinucleotide → Glycine betaine + 2 H+ + Nicotinamide adenine dinucleotide - reduced  (cytosol)

2. Betaine-homocysteine S-methyltransferase, EC 2.1.1.5
   Glycine betaine + L-Homocysteine → L-Methionine + N,N-Dimethylglycine  (cytosol)

3. DMGDH
   Flavin adenine dinucleotide oxidized + H2O + N,N-Dimethylglycine ⇌ Flavin adenine dinucleotide reduced + Formaldehyde + Sarcosine  (cytosol)

4. L-cysteine, EC 4.2.1.22
   Hydrogen sulfide + L-Serine → L-Cysteine + H2O  (cytosol)
   Genes: WP_015204269.1

5. Dihydrolipoamide dehydrogenase
   Nicotinamide adenine dinucleotide + Dihydrolipoyl carrier protein LarG → H+ + Nicotinamide adenine dinucleotide - reduced + Lipoyl carrier protein LarG  (cytosol)